Reactions with no subsystem in Kluyveromyces marxianus (part 10 of 18)
Subsystem of ecModel_batch_improved (Yeast-Species-GEMs, ec_Kluyveromyces_marxianus_GEM), a genome-scale metabolic model of Kluyveromyces marxianus. It holds 3448 reactions and 616 genes.

reaction | equation | compartment | EC | gene rule | PMID
leukotriene A4 hydrolase (reversible) (No1) | (5S,6S)-di-HETE + 8.3417e-09 prot_W0TGH6 => H2O + leukotriene A4 | cytoplasm | - | W0TGH6_KLUMD | -
leukotriene A4 hydrolase (No1) | H2O + leukotriene A4 + 8.3417e-09 prot_W0TGH6 => Delta(6)-trans,Delta(8)-cis-leukotriene B4 | cytoplasm | - | W0TGH6_KLUMD | -
leukotriene A4 hydrolase (reversible) (No1) | Delta(6)-trans,Delta(8)-cis-leukotriene B4 + 8.3417e-09 prot_W0TGH6 => H2O + leukotriene A4 | cytoplasm | - | W0TGH6_KLUMD | -
leukotriene A4 hydrolase (No1) | H2O + leukotriene A4 + 8.3417e-09 prot_W0TGH6 => leukotriene B4 | cytoplasm | - | W0TGH6_KLUMD | -
leukotriene A4 hydrolase (reversible) (No1) | leukotriene B4 + 8.3417e-09 prot_W0TGH6 => H2O + leukotriene A4 | cytoplasm | - | W0TGH6_KLUMD | -
leukotriene A4 hydrolase (No1) | H2O [nucleus] + leukotriene A4 [nucleus] + 8.3417e-09 prot_W0TGH6 [cytoplasm] => (5S,6S)-di-HETE [nucleus] | several | - | W0TGH6_KLUMD | -
leukotriene A4 hydrolase (reversible) (No1) | (5S,6S)-di-HETE [nucleus] + 8.3417e-09 prot_W0TGH6 [cytoplasm] => H2O [nucleus] + leukotriene A4 [nucleus] | several | - | W0TGH6_KLUMD | -
leukotriene A4 hydrolase (No1) | H2O [nucleus] + leukotriene A4 [nucleus] + 8.3417e-09 prot_W0TGH6 [cytoplasm] => Delta(6)-trans,Delta(8)-cis-leukotriene B4 [nucleus] | several | - | W0TGH6_KLUMD | -
leukotriene A4 hydrolase (reversible) (No1) | Delta(6)-trans,Delta(8)-cis-leukotriene B4 [nucleus] + 8.3417e-09 prot_W0TGH6 [cytoplasm] => H2O [nucleus] + leukotriene A4 [nucleus] | several | - | W0TGH6_KLUMD | -
leukotriene A4 hydrolase (No1) | H2O [nucleus] + leukotriene A4 [nucleus] + 8.3417e-09 prot_W0TGH6 [cytoplasm] => leukotriene B4 [nucleus] | several | - | W0TGH6_KLUMD | -
leukotriene A4 hydrolase (reversible) (No1) | leukotriene B4 [nucleus] + 8.3417e-09 prot_W0TGH6 [cytoplasm] => H2O [nucleus] + leukotriene A4 [nucleus] | several | - | W0TGH6_KLUMD | -
draw_prot_W0TGH7 | 16.0131 prot_pool => prot_W0TGH7 | cytoplasm | - | W0TGH7_KLUMD | -
draw_prot_W0TGI2 | 43.413 prot_pool => prot_W0TGI2 | cytoplasm | - | W0TGI2_KLUMD | -
draw_prot_W0TGJ8 | 38.999 prot_pool => prot_W0TGJ8 | cytoplasm | - | W0TGJ8_KLUMD | -
draw_prot_W0TGM3 | 31.9473 prot_pool => prot_W0TGM3 | cytoplasm | - | W0TGM3_KLUMD | -
draw_prot_W0TGM4 | 48.733 prot_pool => prot_W0TGM4 | cytoplasm | - | W0TGM4_KLUMD | -
draw_prot_W0TGP2 | 41.4391 prot_pool => prot_W0TGP2 | cytoplasm | - | W0TGP2_KLUMD | -
draw_prot_W0TGR8 | 36.8567 prot_pool => prot_W0TGR8 | cytoplasm | - | W0TGR8_KLUMD | -
draw_prot_W0TH19 | 66.0748 prot_pool => prot_W0TH19 | cytoplasm | - | W0TH19_KLUMD | -
draw_prot_W0TH65 | 59.3105 prot_pool => prot_W0TH65 | cytoplasm | - | W0TH65_KLUMD | -
draw_prot_W0TH92 | 72.4721 prot_pool => prot_W0TH92 | cytoplasm | - | W0TH92_KLUMD | -
draw_prot_W0THB9 | 24.4095 prot_pool => prot_W0THB9 | cytoplasm | - | W0THB9_KLUMD | -
bicarbonate formation (No1) | CO2 + H2O + 1.382e-10 prot_W0THB9 => bicarbonate + H+ | cytoplasm | - | W0THB9_KLUMD | -
draw_prot_W0THE4 | 62.7924 prot_pool => prot_W0THE4 | cytoplasm | - | W0THE4_KLUMD | -
draw_prot_W0THF2 | 107.654 prot_pool => prot_W0THF2 | cytoplasm | - | W0THF2_KLUMD | -
draw_prot_W0THG6 | 205.214 prot_pool => prot_W0THG6 | cytoplasm | - | W0THG6_KLUMD | -
draw_prot_W0THR2 | 72.1898 prot_pool => prot_W0THR2 | cytoplasm | - | W0THR2_KLUMD | -
draw_prot_W0THR5 | 73.8405 prot_pool => prot_W0THR5 | cytoplasm | - | W0THR5_KLUMD | -
draw_prot_W0THS9 | 57.0973 prot_pool => prot_W0THS9 | cytoplasm | - | W0THS9_KLUMD | -
draw_prot_W0THU4 | 30.2473 prot_pool => prot_W0THU4 | cytoplasm | - | W0THU4_KLUMD | -
draw_prot_W0THV6 | 60.3383 prot_pool => prot_W0THV6 | cytoplasm | - | W0THV6_KLUMD | -
draw_prot_W0TI78 | 32.3939 prot_pool => prot_W0TI78 | cytoplasm | - | W0TI78_KLUMD | -
draw_prot_W0TIF1 | 32.8741 prot_pool => prot_W0TIF1 | cytoplasm | - | W0TIF1_KLUMD | -
draw_prot_W0TIH4 | 64.1976 prot_pool => prot_W0TIH4 | cytoplasm | - | W0TIH4_KLUMD | -
draw_prot_W0TIM9 | 61.9671 prot_pool => prot_W0TIM9 | cytoplasm | - | W0TIM9_KLUMD | -
draw_prot_W0TIS0 | 129.288 prot_pool => prot_W0TIS0 | cytoplasm | - | W0TIS0_KLUMD | -
draw_prot_W0TJL8 | 105.335 prot_pool => prot_W0TJL8 | cytoplasm | - | W0TJL8_KLUMD | -
draw_prot_W0TK60 | 32.3518 prot_pool => prot_W0TK60 | cytoplasm | - | W0TK60_KLUMD | -
draw_prot_W0TKL8 | 29.2459 prot_pool => prot_W0TKL8 | cytoplasm | - | W0TKL8_KLUMD | -
ADP-ribose 2,3-cyclic phosphodiesterase | 2',3'-cyclic AMP + H+ + H2O => adenosine 2'-phosphate | cytoplasm | 3.1.4.37 | W0T783_KLUMD | -
alkaline phosphatase | adenosine 2'-phosphate + H2O => adenosine + phosphate | cytoplasm | 3.1.3.- | - | -
Adenosine- 2'-Monophosphate transport in via proton symport (reversible) | adenosine 2'-phosphate [cytoplasm] + H+ [cytoplasm] => H+ [extracellular] + adenosine 2'-phosphate [extracellular] | several | - | - | -
Adenosine- 2'-Monophosphate transport in via proton symport | H+ [extracellular] + adenosine 2'-phosphate [extracellular] => adenosine 2'-phosphate [cytoplasm] + H+ [cytoplasm] | several | - | - | -
D-arabinose 1-dehydrogenase (NAD) | D-arabinose + NAD => D-arabinono-1,4-lactone + H+ + NADH | cytoplasm | 1.1.1.116 | W0TE16_KLUMD | -
deoxyhypusine synthase, cytosolic/mitochondrial | H2O [cytoplasm] + spermidine [cytoplasm] + ubiquinone-6 [mitochondrion] => 4-aminobutanal [cytoplasm] + trimethylenediamine [cytoplasm] + ubiquinol-6 [mitochondrion] | several | 2.5.1.46 | W0TJ83_KLUMD | -
4-aminobutanal transport | 4-aminobutanal [cytoplasm] => 4-aminobutanal [mitochondrion] | several | - | - | -
4-aminobutanal transport (reversible) | 4-aminobutanal [mitochondrion] => 4-aminobutanal [cytoplasm] | several | - | - | -
4-aminobutanal:NAD+ 1-oxidoreductase; 4-aminobutyraldehyde:NAD+ oxidoreductase | 4-aminobutanal + H2O + NAD => gamma-aminobutyrate + 2 H+ + NADH | cytoplasm | 1.2.1.3 | W0T710_KLUMD | -
geranylgeranyltranstransferase | geranylgeranyl diphosphate + isopentenyl diphosphate => diphosphate + pentaprenyl diphosphate | cytoplasm | - | - | -
pentaprenyl diphosphate transport | pentaprenyl diphosphate [cytoplasm] => pentaprenyl diphosphate [mitochondrion] | several | - | - | -
pentaprenyl diphosphate transport (reversible) | pentaprenyl diphosphate [mitochondrion] => pentaprenyl diphosphate [cytoplasm] | several | - | - | -
glucosamine-6-phosphate deaminase | alpha-D-glucosamine 6-phosphate + H2O => ammonium + D-fructose 6-phosphate | cytoplasm | - | - | -
D-tagatose 6-phosphate 4-epimerase (reversible) | D-fructose 6-phosphate => D-tagatofuranose 6-phosphate | cytoplasm | - | - | -
D-tagatose 6-phosphate 4-epimerase | D-tagatofuranose 6-phosphate => D-fructose 6-phosphate | cytoplasm | - | - | -
glutathione peroxidase, mitochondria | 2 glutathione + hydrogen peroxide => glutathione disulfide + 2 H2O | mitochondrion | - | W0TA21_KLUMD | -
glutathione peroxidase, mitochondria (reversible) | glutathione disulfide + 2 H2O => 2 glutathione + hydrogen peroxide | mitochondrion | - | W0TA21_KLUMD | -
L-asparaginase | H2O + L-asparagine => ammonium + L-aspartate | extracellular | 3.5.1.1 | W0TFW9_KLUMD | -
L-tyrosine N-formyltransferase | 10-formyl-THF + L-tyrosine => H+ + N-formyl-L-tyrosine + THF | cytoplasm | - | W0T546_KLUMD | -
spontaneous cis-aconitate(3-) to trans-aconitate | cis-aconitate => trans-aconitate | mitochondrion | - | - | -
spontaneous cis-aconitate(3-) to trans-aconitate (reversible) | trans-aconitate => cis-aconitate | mitochondrion | - | - | -
spontaneous cis-aconitate(3-) to trans-aconitate | cis-aconitate => trans-aconitate | cytoplasm | - | - | -
spontaneous cis-aconitate(3-) to trans-aconitate (reversible) | trans-aconitate => cis-aconitate | cytoplasm | - | - | -
xanthine phosphoribosyltransferase | 9H-xanthine + PRPP => diphosphate + xanthosine-5-phosphate | cytoplasm | 2.4.2.- | W0TCJ1_KLUMD | -
3-hydroxyacyl-thioester dehydratase (trans-but-2-enoyl-ACP) | 3-hydroxybutanoyl-ACP => H2O + trans-but-2-enoyl-ACP | mitochondrion | 4.2.1.- | W0TF01_KLUMD | -
3-hydroxyacyl-thioester dehydratase (trans-but-2-enoyl-ACP) (reversible) | H2O + trans-but-2-enoyl-ACP => 3-hydroxybutanoyl-ACP | mitochondrion | 4.2.1.- | W0TF01_KLUMD | -
3-hydroxyacyl-thioester dehydratase (trans-hex-2-enoyl-ACP) | 3-hydroxyhexanoyl-ACP => H2O + trans-hex-2-enoyl-ACP | mitochondrion | 4.2.1.- | W0TF01_KLUMD | -
3-hydroxyacyl-thioester dehydratase (trans-hex-2-enoyl-ACP) (reversible) | H2O + trans-hex-2-enoyl-ACP => 3-hydroxyhexanoyl-ACP | mitochondrion | 4.2.1.- | W0TF01_KLUMD | -
3-hydroxyacyl-thioester dehydratase (trans-oct-2-enoyl-ACP) | 3-hydroxyoctanoyl-ACP => H2O + trans-oct-2-enoyl-ACP | mitochondrion | 4.2.1.- | W0TF01_KLUMD | -
3-hydroxyacyl-thioester dehydratase (trans-oct-2-enoyl-ACP) (reversible) | H2O + trans-oct-2-enoyl-ACP => 3-hydroxyoctanoyl-ACP | mitochondrion | 4.2.1.- | W0TF01_KLUMD | -
fatty-acid--CoA ligase (behenate), ER membrane | CoA + ATP + behenate => docosanoyl-CoA + AMP + diphosphate | endoplasmic reticulum membrane | - | W0TFL7_KLUMD | -
fatty-acid--CoA ligase (behenate), ER membrane (reversible) | docosanoyl-CoA + AMP + diphosphate => CoA + ATP + behenate | endoplasmic reticulum membrane | - | W0TFL7_KLUMD | -
docosanoyl-CoA transport, cytoplasm-ER membrane (reversible) | docosanoyl-CoA [endoplasmic reticulum membrane] => docosanoyl-CoA [cytoplasm] | several | - | - | -
docosanoyl-CoA transport, cytoplasm-ER membrane | docosanoyl-CoA [cytoplasm] => docosanoyl-CoA [endoplasmic reticulum membrane] | several | - | - | -
docosanoyl-CoA transport, lipid particle-cytoplasm (reversible) | docosanoyl-CoA [cytoplasm] => docosanoyl-CoA [lipid particle] | several | - | - | -
docosanoyl-CoA transport, lipid particle-cytoplasm | docosanoyl-CoA [lipid particle] => docosanoyl-CoA [cytoplasm] | several | - | - | -
docosanoyl-CoA transport, cell envelope-cytoplasm (reversible) | docosanoyl-CoA [cytoplasm] => docosanoyl-CoA [cell envelope] | several | - | - | -
docosanoyl-CoA transport, cell envelope-cytoplasm | docosanoyl-CoA [cell envelope] => docosanoyl-CoA [cytoplasm] | several | - | - | -
fatty-acid--CoA ligase (behenate), lipid particle (reversible) | diphosphate + AMP + docosanoyl-CoA => CoA + ATP + behenate | lipid particle | - | W0TFL7_KLUMD | -
fatty-acid--CoA ligase (behenate), lipid particle | CoA + ATP + behenate => diphosphate + AMP + docosanoyl-CoA | lipid particle | - | W0TFL7_KLUMD | -
fatty-acid--CoA ligase (lignoceric acid), ER membrane | CoA + ATP + lignoceric acid => tetracosanoyl-CoA + AMP + diphosphate | endoplasmic reticulum membrane | - | W0TFL7_KLUMD | -
fatty-acid--CoA ligase (lignoceric acid), ER membrane (reversible) | tetracosanoyl-CoA + AMP + diphosphate => CoA + ATP + lignoceric acid | endoplasmic reticulum membrane | - | W0TFL7_KLUMD | -
lignoceric acid transport, ER membrane-lipid particle | lignoceric acid [endoplasmic reticulum membrane] => lignoceric acid [lipid particle] | several | - | - | -
fatty-acid--CoA ligase (lignoceric acid), lipid particle | CoA + ATP + lignoceric acid => diphosphate + AMP + tetracosanoyl-CoA | lipid particle | - | W0TFL7_KLUMD | -
tetracosanoyl-CoA transport, lipid particle-cytoplasm | tetracosanoyl-CoA [lipid particle] => tetracosanoyl-CoA [cytoplasm] | several | - | - | -
tetracosanoyl-CoA transport | tetracosanoyl-CoA [cytoplasm] => tetracosanoyl-CoA [endoplasmic reticulum] | several | - | - | -
tetracosanoyl-CoA transport (reversible) | tetracosanoyl-CoA [endoplasmic reticulum] => tetracosanoyl-CoA [cytoplasm] | several | - | - | -
tetracosanoyl-CoA transport, cytoplasm-ER membrane | tetracosanoyl-CoA [cytoplasm] => tetracosanoyl-CoA [endoplasmic reticulum membrane] | several | - | - | -
tetracosanoyl-CoA transport, cytoplasm-ER membrane (reversible) | tetracosanoyl-CoA [endoplasmic reticulum membrane] => tetracosanoyl-CoA [cytoplasm] | several | - | - | -
tetracosanoyl-CoA transport, lipid particle-cytoplasm (reversible) | tetracosanoyl-CoA [cytoplasm] => tetracosanoyl-CoA [lipid particle] | several | - | - | -
fatty-acid--CoA ligase (lignoceric acid), lipid particle (reversible) | diphosphate + AMP + tetracosanoyl-CoA => CoA + ATP + lignoceric acid | lipid particle | - | W0TFL7_KLUMD | -
lignoceric acid transport, ER membrane-lipid particle (reversible) | lignoceric acid [lipid particle] => lignoceric acid [endoplasmic reticulum membrane] | several | - | - | -
lignoceric acid transport, ER membrane-ER | lignoceric acid [endoplasmic reticulum membrane] => lignoceric acid [endoplasmic reticulum] | several | - | - | -
lignoceric acid transport, ER membrane-ER (reversible) | lignoceric acid [endoplasmic reticulum] => lignoceric acid [endoplasmic reticulum membrane] | several | - | - | -
lignoceric acid transport, cell envelope-ER membrane (reversible) | lignoceric acid [endoplasmic reticulum membrane] => lignoceric acid [cell envelope] | several | - | - | -
lignoceric acid transport, cell envelope-ER membrane | lignoceric acid [cell envelope] => lignoceric acid [endoplasmic reticulum membrane] | several | - | - | -
tetracosanoyl-CoA transport, cell envelope-cytoplasm (reversible) | tetracosanoyl-CoA [cytoplasm] => tetracosanoyl-CoA [cell envelope] | several | - | - | -
tetracosanoyl-CoA transport, cell envelope-cytoplasm | tetracosanoyl-CoA [cell envelope] => tetracosanoyl-CoA [cytoplasm] | several | - | - | -
fatty-acid--CoA ligase (cerotic acid), ER membrane | CoA + ATP + cerotic acid => hexacosanoyl-CoA + AMP + diphosphate | endoplasmic reticulum membrane | - | W0TFL7_KLUMD | -
fatty-acid--CoA ligase (cerotic acid), ER membrane (reversible) | hexacosanoyl-CoA + AMP + diphosphate => CoA + ATP + cerotic acid | endoplasmic reticulum membrane | - | W0TFL7_KLUMD | -
cerotic acid transport, ER membrane-lipid particle | cerotic acid [endoplasmic reticulum membrane] => cerotic acid [lipid particle] | several | - | - | -
fatty-acid--CoA ligase (cerotic acid), lipid particle | CoA + ATP + cerotic acid => diphosphate + AMP + hexacosanoyl-CoA | lipid particle | - | W0TFL7_KLUMD | -
hexacosanoyl-CoA transport, lipid particle-cytoplasm | hexacosanoyl-CoA [lipid particle] => hexacosanoyl-CoA [cytoplasm] | several | - | - | -
hexacosanoyl-CoA transport | hexacosanoyl-CoA [cytoplasm] => hexacosanoyl-CoA [endoplasmic reticulum] | several | - | - | -
hexacosanoyl-CoA transport (reversible) | hexacosanoyl-CoA [endoplasmic reticulum] => hexacosanoyl-CoA [cytoplasm] | several | - | - | -
hexacosanoyl-CoA transport, cytoplasm-ER membrane | hexacosanoyl-CoA [cytoplasm] => hexacosanoyl-CoA [endoplasmic reticulum membrane] | several | - | - | -
hexacosanoyl-CoA transport, cytoplasm-ER membrane (reversible) | hexacosanoyl-CoA [endoplasmic reticulum membrane] => hexacosanoyl-CoA [cytoplasm] | several | - | - | -
hexacosanoyl-CoA transport, lipid particle-cytoplasm (reversible) | hexacosanoyl-CoA [cytoplasm] => hexacosanoyl-CoA [lipid particle] | several | - | - | -
fatty-acid--CoA ligase (cerotic acid), lipid particle (reversible) | diphosphate + AMP + hexacosanoyl-CoA => CoA + ATP + cerotic acid | lipid particle | - | W0TFL7_KLUMD | -
cerotic acid transport, ER membrane-lipid particle (reversible) | cerotic acid [lipid particle] => cerotic acid [endoplasmic reticulum membrane] | several | - | - | -
cerotic acid transport, ER membrane-ER | cerotic acid [endoplasmic reticulum membrane] => cerotic acid [endoplasmic reticulum] | several | - | - | -
cerotic acid transport, ER membrane-ER (reversible) | cerotic acid [endoplasmic reticulum] => cerotic acid [endoplasmic reticulum membrane] | several | - | - | -
cerotic acid transport, cell envelope-ER membrane (reversible) | cerotic acid [endoplasmic reticulum membrane] => cerotic acid [cell envelope] | several | - | - | -
cerotic acid transport, cell envelope-ER membrane | cerotic acid [cell envelope] => cerotic acid [endoplasmic reticulum membrane] | several | - | - | -
hexacosanoyl-CoA transport, cell envelope-cytoplasm (reversible) | hexacosanoyl-CoA [cytoplasm] => hexacosanoyl-CoA [cell envelope] | several | - | - | -
hexacosanoyl-CoA transport, cell envelope-cytoplasm | hexacosanoyl-CoA [cell envelope] => hexacosanoyl-CoA [cytoplasm] | several | - | - | -
lysoPI acyltransferase (1-18:0, 2-16:1), ER membrane | stearoyl-CoA + sn-2-acyl-1-lysophosphatidylinositol (16:1) => CoA + 1-phosphatidyl-1D-myo-inositol (1-18:0, 2-16:1) | endoplasmic reticulum membrane | 2.3.-.- | W0TCZ1_KLUMD | -
1-phosphatidyl-1D-myo-inositol (1-18:0, 2-16:1) transport, ER membrane-Golgi membrane | 1-phosphatidyl-1D-myo-inositol (1-18:0, 2-16:1) [endoplasmic reticulum membrane] => 1-phosphatidyl-1D-myo-inositol (1-18:0, 2-16:1) [Golgi membrane] | several | - | - | -
inositolphosphotransferase (PI (1-18:0, 2-16:1) MIPC-A (C24)) | mannosylinositol phosphorylceramide A (C24) [Golgi] + 1-phosphatidyl-1D-myo-inositol (1-18:0, 2-16:1) [Golgi membrane] => inositol phosphomannosylinositol phosphoceramide A (C24) [Golgi] + diglyceride (1-18:0, 2-16:1) [Golgi membrane] | several | 2.-.-.- | W0T4F4_KLUMD | -
inositol phosphomannosylinositol phosphoceramide A (C24) [Golgi] SLIME rxn | inositol phosphomannosylinositol phosphoceramide A (C24) [Golgi] => 1.29853 inositol phosphomannosylinositol phosphoceramide backbone [Golgi] + 0.284483 C18:0 chain [cytoplasm] + 0.368644 C24:0 chain [cytoplasm] | several | - | - | -
inositol phosphomannosylinositol phosphoceramide transport | inositol phosphomannosylinositol phosphoceramide backbone [Golgi] => inositol phosphomannosylinositol phosphoceramide backbone [cytoplasm] | several | - | - | -
M(IP)2C transport | inositol phosphomannosylinositol phosphoceramide A (C24) [Golgi] => inositol phosphomannosylinositol phosphoceramide A (C24) [endoplasmic reticulum] | several | - | - | -
M(IP)2C transport (reversible) | inositol phosphomannosylinositol phosphoceramide A (C24) [endoplasmic reticulum] => inositol phosphomannosylinositol phosphoceramide A (C24) [Golgi] | several | - | - | -
inositolphosphotransferase (PI (1-18:0, 2-16:1) MIPC-A (C26)) | mannosylinositol phosphorylceramide A (C26) [Golgi] + 1-phosphatidyl-1D-myo-inositol (1-18:0, 2-16:1) [Golgi membrane] => inositol phosphomannosylinositol phosphoceramide A (C26) [Golgi] + diglyceride (1-18:0, 2-16:1) [Golgi membrane] | several | 2.-.-.- | W0T4F4_KLUMD | -
inositol phosphomannosylinositol phosphoceramide A (C26) [Golgi] SLIME rxn | inositol phosphomannosylinositol phosphoceramide A (C26) [Golgi] => 1.32658 inositol phosphomannosylinositol phosphoceramide backbone [Golgi] + 0.284483 C18:0 chain [cytoplasm] + 0.396698 C26:0 chain [cytoplasm] | several | - | - | -
M(IP)2C transport | inositol phosphomannosylinositol phosphoceramide A (C26) [Golgi] => inositol phosphomannosylinositol phosphoceramide A (C26) [endoplasmic reticulum] | several | - | - | -
M(IP)2C transport (reversible) | inositol phosphomannosylinositol phosphoceramide A (C26) [endoplasmic reticulum] => inositol phosphomannosylinositol phosphoceramide A (C26) [Golgi] | several | - | - | -
inositolphosphotransferase (PI (1-18:0, 2-16:1) MIPC-B' (C24)) | mannosylinositol phosphorylceramide B' (C24) [Golgi] + 1-phosphatidyl-1D-myo-inositol (1-18:0, 2-16:1) [Golgi membrane] => inositol phosphomannosylinositol phosphoceramide B' (C24) [Golgi] + diglyceride (1-18:0, 2-16:1) [Golgi membrane] | several | 2.-.-.- | W0T4F4_KLUMD | -
inositol phosphomannosylinositol phosphoceramide B' (C24) [Golgi] SLIME rxn | inositol phosphomannosylinositol phosphoceramide B' (C24) [Golgi] => 1.31453 inositol phosphomannosylinositol phosphoceramide backbone [Golgi] + 0.284483 C18:0 chain [cytoplasm] + 0.368644 C24:0 chain [cytoplasm] | several | - | - | -
M(IP)2C transport | inositol phosphomannosylinositol phosphoceramide B' (C24) [Golgi] => inositol phosphomannosylinositol phosphoceramide B' (C24) [endoplasmic reticulum] | several | - | - | -
M(IP)2C transport (reversible) | inositol phosphomannosylinositol phosphoceramide B' (C24) [endoplasmic reticulum] => inositol phosphomannosylinositol phosphoceramide B' (C24) [Golgi] | several | - | - | -
inositolphosphotransferase (PI (1-18:0, 2-16:1) MIPC-B' (C26)) | mannosylinositol phosphorylceramide B' (C26) [Golgi] + 1-phosphatidyl-1D-myo-inositol (1-18:0, 2-16:1) [Golgi membrane] => inositol phosphomannosylinositol phosphoceramide B' (C26) [Golgi] + diglyceride (1-18:0, 2-16:1) [Golgi membrane] | several | 2.-.-.- | W0T4F4_KLUMD | -
inositol phosphomannosylinositol phosphoceramide B' (C26) [Golgi] SLIME rxn | inositol phosphomannosylinositol phosphoceramide B' (C26) [Golgi] => 1.34258 inositol phosphomannosylinositol phosphoceramide backbone [Golgi] + 0.284483 C18:0 chain [cytoplasm] + 0.396698 C26:0 chain [cytoplasm] | several | - | - | -
M(IP)2C transport | inositol phosphomannosylinositol phosphoceramide B' (C26) [Golgi] => inositol phosphomannosylinositol phosphoceramide B' (C26) [endoplasmic reticulum] | several | - | - | -
M(IP)2C transport (reversible) | inositol phosphomannosylinositol phosphoceramide B' (C26) [endoplasmic reticulum] => inositol phosphomannosylinositol phosphoceramide B' (C26) [Golgi] | several | - | - | -
inositolphosphotransferase (PI (1-18:0, 2-16:1) MIPC-B (C24)) | mannosylinositol phosphorylceramide B (C24) [Golgi] + 1-phosphatidyl-1D-myo-inositol (1-18:0, 2-16:1) [Golgi membrane] => inositol phosphomannosylinositol phosphoceramide B (C24) [Golgi] + diglyceride (1-18:0, 2-16:1) [Golgi membrane] | several | 2.-.-.- | W0T4F4_KLUMD | -
inositol phosphomannosylinositol phosphoceramide B (C24) [Golgi] SLIME rxn | inositol phosphomannosylinositol phosphoceramide B (C24) [Golgi] => 1.31453 inositol phosphomannosylinositol phosphoceramide backbone [Golgi] + 0.284483 C18:0 chain [cytoplasm] + 0.368644 C24:0 chain [cytoplasm] | several | - | - | -
M(IP)2C transport | inositol phosphomannosylinositol phosphoceramide B (C24) [Golgi] => inositol phosphomannosylinositol phosphoceramide B (C24) [endoplasmic reticulum] | several | - | - | -
M(IP)2C transport (reversible) | inositol phosphomannosylinositol phosphoceramide B (C24) [endoplasmic reticulum] => inositol phosphomannosylinositol phosphoceramide B (C24) [Golgi] | several | - | - | -
inositolphosphotransferase (PI (1-18:0, 2-16:1) MIPC-B (C26)) | mannosylinositol phosphorylceramide B (C26) [Golgi] + 1-phosphatidyl-1D-myo-inositol (1-18:0, 2-16:1) [Golgi membrane] => inositol phosphomannosylinositol phosphoceramide B (C26) [Golgi] + diglyceride (1-18:0, 2-16:1) [Golgi membrane] | several | 2.-.-.- | W0T4F4_KLUMD | -
inositol phosphomannosylinositol phosphoceramide B (C26) [Golgi] SLIME rxn | inositol phosphomannosylinositol phosphoceramide B (C26) [Golgi] => 1.34258 inositol phosphomannosylinositol phosphoceramide backbone [Golgi] + 0.284483 C18:0 chain [cytoplasm] + 0.396698 C26:0 chain [cytoplasm] | several | - | - | -
M(IP)2C transport | inositol phosphomannosylinositol phosphoceramide B (C26) [Golgi] => inositol phosphomannosylinositol phosphoceramide B (C26) [endoplasmic reticulum] | several | - | - | -
M(IP)2C transport (reversible) | inositol phosphomannosylinositol phosphoceramide B (C26) [endoplasmic reticulum] => inositol phosphomannosylinositol phosphoceramide B (C26) [Golgi] | several | - | - | -
inositolphosphotransferase (PI (1-18:0, 2-16:1) MIPC-C (C24)) | mannosylinositol phosphorylceramide C (C24) [Golgi] + 1-phosphatidyl-1D-myo-inositol (1-18:0, 2-16:1) [Golgi membrane] => inositol phosphomannosylinositol phosphoceramide C (C24) [Golgi] + diglyceride (1-18:0, 2-16:1) [Golgi membrane] | several | 2.-.-.- | W0T4F4_KLUMD | -
inositol phosphomannosylinositol phosphoceramide C (C24) [Golgi] SLIME rxn | inositol phosphomannosylinositol phosphoceramide C (C24) [Golgi] => 1.33053 inositol phosphomannosylinositol phosphoceramide backbone [Golgi] + 0.284483 C18:0 chain [cytoplasm] + 0.368644 C24:0 chain [cytoplasm] | several | - | - | -
M(IP)2C transport | inositol phosphomannosylinositol phosphoceramide C (C24) [Golgi] => inositol phosphomannosylinositol phosphoceramide C (C24) [endoplasmic reticulum] | several | - | - | -
M(IP)2C transport (reversible) | inositol phosphomannosylinositol phosphoceramide C (C24) [endoplasmic reticulum] => inositol phosphomannosylinositol phosphoceramide C (C24) [Golgi] | several | - | - | -
inositolphosphotransferase (PI (1-18:0, 2-16:1) MIPC-C (C26)) | mannosylinositol phosphorylceramide C (C26) [Golgi] + 1-phosphatidyl-1D-myo-inositol (1-18:0, 2-16:1) [Golgi membrane] => inositol phosphomannosylinositol phosphoceramide C (C26) [Golgi] + diglyceride (1-18:0, 2-16:1) [Golgi membrane] | several | 2.-.-.- | W0T4F4_KLUMD | -
inositol phosphomannosylinositol phosphoceramide C (C26) [Golgi] SLIME rxn | inositol phosphomannosylinositol phosphoceramide C (C26) [Golgi] => 1.35858 inositol phosphomannosylinositol phosphoceramide backbone [Golgi] + 0.284483 C18:0 chain [cytoplasm] + 0.396698 C26:0 chain [cytoplasm] | several | - | - | -
M(IP)2C transport | inositol phosphomannosylinositol phosphoceramide C (C26) [Golgi] => inositol phosphomannosylinositol phosphoceramide C (C26) [endoplasmic reticulum] | several | - | - | -
M(IP)2C transport (reversible) | inositol phosphomannosylinositol phosphoceramide C (C26) [endoplasmic reticulum] => inositol phosphomannosylinositol phosphoceramide C (C26) [Golgi] | several | - | - | -
inositolphosphotransferase (PI (1-18:0, 2-16:1) MIPC-D (C24)) | mannosylinositol phosphorylceramide D (C24) [Golgi] + 1-phosphatidyl-1D-myo-inositol (1-18:0, 2-16:1) [Golgi membrane] => inositol phosphomannosylinositol phosphoceramide D (C24) [Golgi] + diglyceride (1-18:0, 2-16:1) [Golgi membrane] | several | 2.-.-.- | W0T4F4_KLUMD | -
inositol phosphomannosylinositol phosphoceramide D (C24) [Golgi] SLIME rxn | inositol phosphomannosylinositol phosphoceramide D (C24) [Golgi] => 1.34653 inositol phosphomannosylinositol phosphoceramide backbone [Golgi] + 0.284483 C18:0 chain [cytoplasm] + 0.368644 C24:0 chain [cytoplasm] | several | - | - | -
M(IP)2C transport | inositol phosphomannosylinositol phosphoceramide D (C24) [Golgi] => inositol phosphomannosylinositol phosphoceramide D (C24) [endoplasmic reticulum] | several | - | - | -
M(IP)2C transport (reversible) | inositol phosphomannosylinositol phosphoceramide D (C24) [endoplasmic reticulum] => inositol phosphomannosylinositol phosphoceramide D (C24) [Golgi] | several | - | - | -
inositolphosphotransferase (PI (1-18:0, 2-16:1) MIPC-D (C26)) | mannosylinositol phosphorylceramide D (C26) [Golgi] + 1-phosphatidyl-1D-myo-inositol (1-18:0, 2-16:1) [Golgi membrane] => inositol phosphomannosylinositol phosphoceramide D (C26) [Golgi] + diglyceride (1-18:0, 2-16:1) [Golgi membrane] | several | 2.-.-.- | W0T4F4_KLUMD | -
inositol phosphomannosylinositol phosphoceramide D (C26) [Golgi] SLIME rxn | inositol phosphomannosylinositol phosphoceramide D (C26) [Golgi] => 1.37458 inositol phosphomannosylinositol phosphoceramide backbone [Golgi] + 0.284483 C18:0 chain [cytoplasm] + 0.396698 C26:0 chain [cytoplasm] | several | - | - | -
M(IP)2C transport | inositol phosphomannosylinositol phosphoceramide D (C26) [Golgi] => inositol phosphomannosylinositol phosphoceramide D (C26) [endoplasmic reticulum] | several | - | - | -
M(IP)2C transport (reversible) | inositol phosphomannosylinositol phosphoceramide D (C26) [endoplasmic reticulum] => inositol phosphomannosylinositol phosphoceramide D (C26) [Golgi] | several | - | - | -
IPC synthase (PI (1-18:0, 2-16:1) ceramide-1 (C24)) | ceramide-1 (C24) [Golgi] + 1-phosphatidyl-1D-myo-inositol (1-18:0, 2-16:1) [Golgi membrane] => inositol-P-ceramide A (C24) [Golgi] + diglyceride (1-18:0, 2-16:1) [Golgi membrane] | several | 2.-.-.- | W0TGD4_KLUMD and W0T6X3_KLUMD | -
inositol-P-ceramide A (C24) [Golgi] SLIME rxn | inositol-P-ceramide A (C24) [Golgi] => 0.894264 inositol-P-ceramide backbone [Golgi] + 0.284483 C18:0 chain [cytoplasm] + 0.368644 C24:0 chain [cytoplasm] | several | - | - | -
IPC transport | inositol-P-ceramide A (C24) [Golgi] => inositol-P-ceramide A (C24) [endoplasmic reticulum] | several | - | - | -
IPC transport (reversible) | inositol-P-ceramide A (C24) [endoplasmic reticulum] => inositol-P-ceramide A (C24) [Golgi] | several | - | - | -
IPC synthase (PI (1-18:0, 2-16:1) ceramide-1 (C26)) | ceramide-1 (C26) [Golgi] + 1-phosphatidyl-1D-myo-inositol (1-18:0, 2-16:1) [Golgi membrane] => inositol-P-ceramide A (C26) [Golgi] + diglyceride (1-18:0, 2-16:1) [Golgi membrane] | several | 2.-.-.- | W0TGD4_KLUMD and W0T6X3_KLUMD | -
inositol-P-ceramide A (C26) [Golgi] SLIME rxn | inositol-P-ceramide A (C26) [Golgi] => 0.922318 inositol-P-ceramide backbone [Golgi] + 0.284483 C18:0 chain [cytoplasm] + 0.396698 C26:0 chain [cytoplasm] | several | - | - | -
IPC transport | inositol-P-ceramide A (C26) [Golgi] => inositol-P-ceramide A (C26) [endoplasmic reticulum] | several | - | - | -
IPC transport (reversible) | inositol-P-ceramide A (C26) [endoplasmic reticulum] => inositol-P-ceramide A (C26) [Golgi] | several | - | - | -
IPC synthase (PI (1-18:0, 2-16:1) ceramide-2 (C24)) | ceramide-2 (C24) [Golgi] + 1-phosphatidyl-1D-myo-inositol (1-18:0, 2-16:1) [Golgi membrane] => inositol-P-ceramide B (C24) [Golgi] + diglyceride (1-18:0, 2-16:1) [Golgi membrane] | several | 2.-.-.- | W0TGD4_KLUMD and W0T6X3_KLUMD | -
inositol-P-ceramide B (C24) [Golgi] SLIME rxn | inositol-P-ceramide B (C24) [Golgi] => 0.910264 inositol-P-ceramide backbone [Golgi] + 0.284483 C18:0 chain [cytoplasm] + 0.368644 C24:0 chain [cytoplasm] | several | - | - | -
IPC transport | inositol-P-ceramide B (C24) [Golgi] => inositol-P-ceramide B (C24) [endoplasmic reticulum] | several | - | - | -
IPC transport (reversible) | inositol-P-ceramide B (C24) [endoplasmic reticulum] => inositol-P-ceramide B (C24) [Golgi] | several | - | - | -
IPC synthase (PI (1-18:0, 2-16:1) ceramide-2 (C26)) | ceramide-2 (C26) [Golgi] + 1-phosphatidyl-1D-myo-inositol (1-18:0, 2-16:1) [Golgi membrane] => inositol-P-ceramide B (C26) [Golgi] + diglyceride (1-18:0, 2-16:1) [Golgi membrane] | several | 2.-.-.- | W0TGD4_KLUMD and W0T6X3_KLUMD | -
inositol-P-ceramide B (C26) [Golgi] SLIME rxn | inositol-P-ceramide B (C26) [Golgi] => 0.938317 inositol-P-ceramide backbone [Golgi] + 0.284483 C18:0 chain [cytoplasm] + 0.396698 C26:0 chain [cytoplasm] | several | - | - | -
IPC transport | inositol-P-ceramide B (C26) [Golgi] => inositol-P-ceramide B (C26) [endoplasmic reticulum] | several | - | - | -
IPC transport (reversible) | inositol-P-ceramide B (C26) [endoplasmic reticulum] => inositol-P-ceramide B (C26) [Golgi] | several | - | - | -
1-phosphatidyl-1D-myo-inositol (1-18:0, 2-16:1) transport, ER membrane-Golgi membrane (reversible) | 1-phosphatidyl-1D-myo-inositol (1-18:0, 2-16:1) [Golgi membrane] => 1-phosphatidyl-1D-myo-inositol (1-18:0, 2-16:1) [endoplasmic reticulum membrane] | several | - | - | -
1-phosphatidyl-1D-myo-inositol (1-18:0, 2-16:1) transport, ER membrane-vacuolar membrane | 1-phosphatidyl-1D-myo-inositol (1-18:0, 2-16:1) [endoplasmic reticulum membrane] => 1-phosphatidyl-1D-myo-inositol (1-18:0, 2-16:1) [vacuolar membrane] | several | - | - | -
1-phosphatidyl-1D-myo-inositol (1-18:0, 2-16:1) transport, ER membrane-vacuolar membrane (reversible) | 1-phosphatidyl-1D-myo-inositol (1-18:0, 2-16:1) [vacuolar membrane] => 1-phosphatidyl-1D-myo-inositol (1-18:0, 2-16:1) [endoplasmic reticulum membrane] | several | - | - | -
1-phosphatidyl-1D-myo-inositol (1-18:0, 2-16:1) transport, ER membrane-cell envelope | 1-phosphatidyl-1D-myo-inositol (1-18:0, 2-16:1) [endoplasmic reticulum membrane] => 1-phosphatidyl-1D-myo-inositol (1-18:0, 2-16:1) [cell envelope] | several | - | - | -
1-phosphatidyl-1D-myo-inositol (1-18:0, 2-16:1) transport, ER membrane-cell envelope (reversible) | 1-phosphatidyl-1D-myo-inositol (1-18:0, 2-16:1) [cell envelope] => 1-phosphatidyl-1D-myo-inositol (1-18:0, 2-16:1) [endoplasmic reticulum membrane] | several | - | - | -
1-phosphatidyl-1D-myo-inositol (1-18:0, 2-16:1) transport, ER membrane-nucleus | 1-phosphatidyl-1D-myo-inositol (1-18:0, 2-16:1) [endoplasmic reticulum membrane] => 1-phosphatidyl-1D-myo-inositol (1-18:0, 2-16:1) [nucleus] | several | - | - | -
1-phosphatidyl-1D-myo-inositol (1-18:0, 2-16:1) transport, ER membrane-nucleus (reversible) | 1-phosphatidyl-1D-myo-inositol (1-18:0, 2-16:1) [nucleus] => 1-phosphatidyl-1D-myo-inositol (1-18:0, 2-16:1) [endoplasmic reticulum membrane] | several | - | - | -
lysoPI acyltransferase (1-18:0, 2-16:1), ER membrane (reversible) | CoA + 1-phosphatidyl-1D-myo-inositol (1-18:0, 2-16:1) => stearoyl-CoA + sn-2-acyl-1-lysophosphatidylinositol (16:1) | endoplasmic reticulum membrane | 2.3.-.- | W0TCZ1_KLUMD | -
lysoPI acyltransferase (1-18:0, 2-18:1), ER membrane | stearoyl-CoA + sn-2-acyl-1-lysophosphatidylinositol (18:1) => CoA + 1-phosphatidyl-1D-myo-inositol (1-18:0, 2-18:1) | endoplasmic reticulum membrane | 2.3.-.- | W0TCZ1_KLUMD | -
1-phosphatidyl-1D-myo-inositol (1-18:0, 2-18:1) transport, ER membrane-Golgi membrane | 1-phosphatidyl-1D-myo-inositol (1-18:0, 2-18:1) [endoplasmic reticulum membrane] => 1-phosphatidyl-1D-myo-inositol (1-18:0, 2-18:1) [Golgi membrane] | several | - | - | -
inositolphosphotransferase (PI (1-18:0, 2-18:1) MIPC-A (C24)) | mannosylinositol phosphorylceramide A (C24) [Golgi] + 1-phosphatidyl-1D-myo-inositol (1-18:0, 2-18:1) [Golgi membrane] => inositol phosphomannosylinositol phosphoceramide A (C24) [Golgi] + diglyceride (1-18:0, 2-18:1) [Golgi membrane] | several | 2.-.-.- | W0T4F4_KLUMD | -
inositolphosphotransferase (PI (1-18:0, 2-18:1) MIPC-A (C26)) | mannosylinositol phosphorylceramide A (C26) [Golgi] + 1-phosphatidyl-1D-myo-inositol (1-18:0, 2-18:1) [Golgi membrane] => inositol phosphomannosylinositol phosphoceramide A (C26) [Golgi] + diglyceride (1-18:0, 2-18:1) [Golgi membrane] | several | 2.-.-.- | W0T4F4_KLUMD | -
inositolphosphotransferase (PI (1-18:0, 2-18:1) MIPC-B' (C24)) | mannosylinositol phosphorylceramide B' (C24) [Golgi] + 1-phosphatidyl-1D-myo-inositol (1-18:0, 2-18:1) [Golgi membrane] => inositol phosphomannosylinositol phosphoceramide B' (C24) [Golgi] + diglyceride (1-18:0, 2-18:1) [Golgi membrane] | several | 2.-.-.- | W0T4F4_KLUMD | -
inositolphosphotransferase (PI (1-18:0, 2-18:1) MIPC-B' (C26)) | mannosylinositol phosphorylceramide B' (C26) [Golgi] + 1-phosphatidyl-1D-myo-inositol (1-18:0, 2-18:1) [Golgi membrane] => inositol phosphomannosylinositol phosphoceramide B' (C26) [Golgi] + diglyceride (1-18:0, 2-18:1) [Golgi membrane] | several | 2.-.-.- | W0T4F4_KLUMD | -
inositolphosphotransferase (PI (1-18:0, 2-18:1) MIPC-B (C24)) | mannosylinositol phosphorylceramide B (C24) [Golgi] + 1-phosphatidyl-1D-myo-inositol (1-18:0, 2-18:1) [Golgi membrane] => inositol phosphomannosylinositol phosphoceramide B (C24) [Golgi] + diglyceride (1-18:0, 2-18:1) [Golgi membrane] | several | 2.-.-.- | W0T4F4_KLUMD | -
inositolphosphotransferase (PI (1-18:0, 2-18:1) MIPC-B (C26)) | mannosylinositol phosphorylceramide B (C26) [Golgi] + 1-phosphatidyl-1D-myo-inositol (1-18:0, 2-18:1) [Golgi membrane] => inositol phosphomannosylinositol phosphoceramide B (C26) [Golgi] + diglyceride (1-18:0, 2-18:1) [Golgi membrane] | several | 2.-.-.- | W0T4F4_KLUMD | -
inositolphosphotransferase (PI (1-18:0, 2-18:1) MIPC-C (C24)) | mannosylinositol phosphorylceramide C (C24) [Golgi] + 1-phosphatidyl-1D-myo-inositol (1-18:0, 2-18:1) [Golgi membrane] => inositol phosphomannosylinositol phosphoceramide C (C24) [Golgi] + diglyceride (1-18:0, 2-18:1) [Golgi membrane] | several | 2.-.-.- | W0T4F4_KLUMD | -
inositolphosphotransferase (PI (1-18:0, 2-18:1) MIPC-C (C26)) | mannosylinositol phosphorylceramide C (C26) [Golgi] + 1-phosphatidyl-1D-myo-inositol (1-18:0, 2-18:1) [Golgi membrane] => inositol phosphomannosylinositol phosphoceramide C (C26) [Golgi] + diglyceride (1-18:0, 2-18:1) [Golgi membrane] | several | 2.-.-.- | W0T4F4_KLUMD | -
inositolphosphotransferase (PI (1-18:0, 2-18:1) MIPC-D (C24)) | mannosylinositol phosphorylceramide D (C24) [Golgi] + 1-phosphatidyl-1D-myo-inositol (1-18:0, 2-18:1) [Golgi membrane] => inositol phosphomannosylinositol phosphoceramide D (C24) [Golgi] + diglyceride (1-18:0, 2-18:1) [Golgi membrane] | several | 2.-.-.- | W0T4F4_KLUMD | -